A KEGG organism pathway
Organism: Echinops telfairi (small Madagascar hedgehog) (Eukaryotes > Animals > Mammals > other Eutheria)
Genes are placed on KEGG's reference pathway by orthology. The organism may not use every step.

## Reactions
Naphthalene => (1S,2R)-Naphthalene 1,2-oxide + (1R,2S)-Naphthalene 1,2-oxide. Naphthalene + NADPH + Oxygen + H+ <=> (1R,2S)-Naphthalene 1,2-oxide + NADP+ + H2O (R07000, EC 1.14.14.1, 1.14.14.-). Catalysed by cytochrome P450 family 1 subfamily A1: 101661225; cytochrome P450 family 1 subfamily A2: 101661749; cytochrome P450 family 2 subfamily E1: 101646741; cytochrome P450 family 2 subfamily F: 101648494; cytochrome P450 family 2 subfamily S1: 101650058.
(1R,2S)-Naphthalene 1,2-oxide => (1R)-Hydroxy-(2R)-glutathionyl-1,2-dihydronaphthalene. (1R,2S)-Naphthalene 1,2-oxide + Glutathione <=> (1R)-Hydroxy-(2R)-glutathionyl-1,2-dihydronaphthalene (R07002, EC 2.5.1.18). Catalysed by glutathione S-transferase: 101641767, 101642081, MGST1 (101643442), 101648022, GSTO1 (101648337), GSTA4 (101657762), 101657793, 101658083, 101658115, MGST2 (101659863), MGST3 (101660690), GSTT4 (101663376), 101663684, 101663992, 105979825; prostaglandin-H2 D-isomerase / glutathione transferase: HPGDS (101660770); glutathione S-transferase kappa 1: GSTK1 (101644194); glutathione S-transferase P: 101649025, 101649339, 101652001.
(1R,2S)-Naphthalene 1,2-oxide => 1,2-Dihydronaphthalene-1,2-diol. (1R,2S)-Naphthalene 1,2-oxide + H2O <=> 1,2-Dihydronaphthalene-1,2-diol (R07013, EC 3.3.2.9). Catalysed by microsomal epoxide hydrolase: EPHX1 (101652159).
1,2-Dihydronaphthalene-1,2-diol => Naphthalene-1,2-diol. 1,2-Dihydronaphthalene-1,2-diol + NADP+ <=> Naphthalene-1,2-diol + NADPH + H+ (R07015, EC 1.3.1.20). Catalysed by dihydrodiol dehydrogenase / D-xylose 1-dehydrogenase (NADP): DHDH (101646389).
(1S,2R)-Naphthalene 1,2-oxide => (1R)-Glutathionyl-(2R)-hydroxy-1,2-dihydronaphthalene. (1S,2R)-Naphthalene 1,2-oxide + Glutathione <=> (1R)-Glutathionyl-(2R)-hydroxy-1,2-dihydronaphthalene (R07003, EC 2.5.1.18). Catalysed by glutathione S-transferase: 101641767, 101642081, MGST1, 101648022, GSTO1, GSTA4, 101657793, 101658083, 101658115, MGST2, MGST3, GSTT4, 101663684, 101663992, 105979825; prostaglandin-H2 D-isomerase / glutathione transferase: HPGDS; glutathione S-transferase kappa 1: GSTK1; glutathione S-transferase P: 101649025, 101649339, 101652001.
(1S,2R)-Naphthalene 1,2-oxide => (1S)-Hydroxy-(2S)-glutathionyl-1,2-dihydronaphthalene. (1S,2R)-Naphthalene 1,2-oxide + Glutathione <=> (1S)-Hydroxy-(2S)-glutathionyl-1,2-dihydronaphthalene (R07004, EC 2.5.1.18). Catalysed by glutathione S-transferase: 101641767, 101642081, MGST1, 101648022, GSTO1, GSTA4, 101657793, 101658083, 101658115, MGST2, MGST3, GSTT4, 101663684, 101663992, 105979825; prostaglandin-H2 D-isomerase / glutathione transferase: HPGDS; glutathione S-transferase kappa 1: GSTK1; glutathione S-transferase P: 101649025, 101649339, 101652001.
(1S,2R)-Naphthalene 1,2-oxide => 1,2-Dihydronaphthalene-1,2-diol. (1S,2R)-Naphthalene 1,2-oxide + H2O <=> 1,2-Dihydronaphthalene-1,2-diol (R07014, EC 3.3.2.9). Catalysed by microsomal epoxide hydrolase: EPHX1.
Naphthalene => (1S,2R)-Naphthalene 1,2-oxide + (1R,2S)-Naphthalene 1,2-oxide. Naphthalene + NADPH + Oxygen + H+ <=> (1S,2R)-Naphthalene 1,2-oxide + NADP+ + H2O (R07001, EC 1.14.14.1, 1.14.14.-). Catalysed by cytochrome P450 family 1 subfamily A1: 101661225; cytochrome P450 family 1 subfamily A2: 101661749; cytochrome P450 family 2 subfamily E1: 101646741; cytochrome P450 family 2 subfamily F: 101648494; cytochrome P450 family 2 subfamily S1: 101650058.
1-Nitronaphthalene => 1-Nitronaphthalene-5,6-oxide + 1-Nitronaphthalene-7,8-oxide. 1-Nitronaphthalene + NADPH + Oxygen + H+ <=> 1-Nitronaphthalene-7,8-oxide + NADP+ + H2O (R07021, EC 1.14.14.1, 1.14.14.-). Catalysed by cytochrome P450 family 1 subfamily A1: 101661225; cytochrome P450 family 1 subfamily A2: 101661749; cytochrome P450 family 2 subfamily E1: 101646741.
1-Nitronaphthalene-7,8-oxide => 1-Nitro-7-hydroxy-8-glutathionyl-7,8-dihydronaphthalene. 1-Nitronaphthalene-7,8-oxide + Glutathione <=> 1-Nitro-7-hydroxy-8-glutathionyl-7,8-dihydronaphthalene (R07023, EC 2.5.1.18). Catalysed by glutathione S-transferase: 101641767, 101642081, MGST1, 101648022, GSTO1, GSTA4, 101657793, 101658083, 101658115, MGST2, MGST3, GSTT4, 101663684, 101663992, 105979825; prostaglandin-H2 D-isomerase / glutathione transferase: HPGDS; glutathione S-transferase kappa 1: GSTK1; glutathione S-transferase P: 101649025, 101649339, 101652001.
1-Nitronaphthalene-7,8-oxide => 1-Nitro-7-glutathionyl-8-hydroxy-7,8-dihydronaphthalene. 1-Nitronaphthalene-7,8-oxide + Glutathione <=> 1-Nitro-7-glutathionyl-8-hydroxy-7,8-dihydronaphthalene (R07024, EC 2.5.1.18). Catalysed by glutathione S-transferase: 101641767, 101642081, MGST1, 101648022, GSTO1, GSTA4, 101657793, 101658083, 101658115, MGST2, MGST3, GSTT4, 101663684, 101663992, 105979825; prostaglandin-H2 D-isomerase / glutathione transferase: HPGDS; glutathione S-transferase kappa 1: GSTK1; glutathione S-transferase P: 101649025, 101649339, 101652001.
1-Nitronaphthalene-5,6-oxide => 1-Nitro-5-hydroxy-6-glutathionyl-5,6-dihydronaphthalene. 1-Nitronaphthalene-5,6-oxide + Glutathione <=> 1-Nitro-5-hydroxy-6-glutathionyl-5,6-dihydronaphthalene (R07025, EC 2.5.1.18). Catalysed by glutathione S-transferase: 101641767, 101642081, MGST1, 101648022, GSTO1, GSTA4, 101657793, 101658083, 101658115, MGST2, MGST3, GSTT4, 101663684, 101663992, 105979825; prostaglandin-H2 D-isomerase / glutathione transferase: HPGDS; glutathione S-transferase kappa 1: GSTK1; glutathione S-transferase P: 101649025, 101649339, 101652001.
1-Nitronaphthalene-5,6-oxide => 1-Nitro-5-glutathionyl-6-hydroxy-5,6-dihydronaphthalene. 1-Nitronaphthalene-5,6-oxide + Glutathione <=> 1-Nitro-5-glutathionyl-6-hydroxy-5,6-dihydronaphthalene (R07026, EC 2.5.1.18). Catalysed by glutathione S-transferase: 101641767, 101642081, MGST1, 101648022, GSTO1, GSTA4, 101657793, 101658083, 101658115, MGST2, MGST3, GSTT4, 101663684, 101663992, 105979825; prostaglandin-H2 D-isomerase / glutathione transferase: HPGDS; glutathione S-transferase kappa 1: GSTK1; glutathione S-transferase P: 101649025, 101649339, 101652001.
1-Nitronaphthalene-5,6-oxide => 1-Nitro-5,6-dihydroxy-dihydronaphthalene. 1-Nitronaphthalene-5,6-oxide + H2O <=> 1-Nitro-5,6-dihydroxy-dihydronaphthalene (R07027, EC 3.3.2.9). Catalysed by microsomal epoxide hydrolase: EPHX1.
1-Nitronaphthalene => 1-Nitronaphthalene-5,6-oxide + 1-Nitronaphthalene-7,8-oxide. 1-Nitronaphthalene + NADPH + Oxygen + H+ <=> 1-Nitronaphthalene-5,6-oxide + NADP+ + H2O (R07022, EC 1.14.14.1, 1.14.14.-). Catalysed by cytochrome P450 family 1 subfamily A1: 101661225; cytochrome P450 family 1 subfamily A2: 101661749; cytochrome P450 family 2 subfamily E1: 101646741.
Bromobenzene => Bromobenzene-3,4-oxide. Bromobenzene + NADPH + Oxygen + H+ <=> Bromobenzene-3,4-oxide + NADP+ + H2O (R07066, EC 1.14.14.-). Catalysed by cytochrome P450 family 2 subfamily E1: 101646741.
Bromobenzene-3,4-oxide => 3,4-Dihydro-3-hydroxy-4-S-glutathionyl bromobenzene. Bromobenzene-3,4-oxide + Glutathione <=> 3,4-Dihydro-3-hydroxy-4-S-glutathionyl bromobenzene (R07069, EC 2.5.1.18). Catalysed by glutathione S-transferase: 101641767, 101642081, MGST1, 101648022, GSTO1, GSTA4, 101657793, 101658083, 101658115, MGST2, MGST3, GSTT4, 101663684, 101663992, 105979825; prostaglandin-H2 D-isomerase / glutathione transferase: HPGDS; glutathione S-transferase kappa 1: GSTK1; glutathione S-transferase P: 101649025, 101649339, 101652001.
Bromobenzene-3,4-oxide => Bromobenzene-3,4-dihydrodiol. Bromobenzene-3,4-oxide + H2O <=> Bromobenzene-3,4-dihydrodiol (R07071, EC 3.3.2.9). Catalysed by microsomal epoxide hydrolase: EPHX1.
4-Bromophenol => 4-Bromophenol-2,3-epoxide. 4-Bromophenol + NADPH + Oxygen + H+ <=> 4-Bromophenol-2,3-epoxide + NADP+ + H2O (R07075, EC 1.14.14.-). Catalysed by cytochrome P450 family 2 subfamily E1: 101646741.
Bromobenzene => Bromobenzene-2,3-oxide. Bromobenzene + NADPH + Oxygen + H+ <=> Bromobenzene-2,3-oxide + NADP+ + H2O (R07068, EC 1.14.14.-). Catalysed by cytochrome P450 family 2 subfamily E1: 101646741.
Bromobenzene-2,3-oxide => 2,3-Dihydro-2-S-glutathionyl-3-hydroxy bromobenzene. Bromobenzene-2,3-oxide + Glutathione <=> 2,3-Dihydro-2-S-glutathionyl-3-hydroxy bromobenzene (R07070, EC 2.5.1.18). Catalysed by glutathione S-transferase: 101641767, 101642081, MGST1, 101648022, GSTO1, GSTA4, 101657793, 101658083, 101658115, MGST2, MGST3, GSTT4, 101663684, 101663992, 105979825; prostaglandin-H2 D-isomerase / glutathione transferase: HPGDS; glutathione S-transferase kappa 1: GSTK1; glutathione S-transferase P: 101649025, 101649339, 101652001.
Bromobenzene-2,3-oxide => Bromobenzene-2,3-dihydrodiol. Bromobenzene-2,3-oxide + H2O <=> Bromobenzene-2,3-dihydrodiol (R07072, EC 3.3.2.9). Catalysed by microsomal epoxide hydrolase: EPHX1.
Benzo[a]pyrene => Benzo[a]pyrene-4,5-oxide + Benzo[a]pyrene-9,10-oxide + Benzo[a]pyrene-7,8-oxide. Benzo[a]pyrene + NADPH + Oxygen + H+ <=> Benzo[a]pyrene-9,10-oxide + NADP+ + H2O (R07079, EC 1.14.14.1). Catalysed by cytochrome P450 family 1 subfamily A1: 101661225; cytochrome P450 family 1 subfamily B1: 101642387.
Benzo[a]pyrene-7,8-oxide => Benzo[a]pyrene-7,8-dihydrodiol. Benzo[a]pyrene-7,8-oxide + H2O <=> Benzo[a]pyrene-7,8-dihydrodiol (R07082, EC 3.3.2.9). Catalysed by microsomal epoxide hydrolase: EPHX1.
Benzo[a]pyrene-7,8-dihydrodiol => 7,8-Dihydro-7-hydroxy-8-S-glutathionyl-benzo[a]pyrene. Benzo[a]pyrene-7,8-dihydrodiol + Glutathione <=> 7,8-Dihydro-7-hydroxy-8-S-glutathionyl-benzo[a]pyrene + H2O (R07084, EC 2.5.1.18). Catalysed by glutathione S-transferase: 101641767, 101642081, MGST1, 101648022, GSTO1, GSTA4, 101657793, 101658083, 101658115, MGST2, MGST3, GSTT4, 101663684, 101663992, 105979825; prostaglandin-H2 D-isomerase / glutathione transferase: HPGDS; glutathione S-transferase kappa 1: GSTK1; glutathione S-transferase P: 101649025, 101649339, 101652001.
Benzo[a]pyrene-7,8-dihydrodiol => Benzo[a]pyrene-7,8-dihydrodiol-9,10-oxide. Benzo[a]pyrene-7,8-dihydrodiol + NADPH + Oxygen + H+ <=> Benzo[a]pyrene-7,8-dihydrodiol-9,10-oxide + NADP+ + H2O (R07085, EC 1.14.14.1). Catalysed by cytochrome P450 family 1 subfamily A1: 101661225; cytochrome P450 family 1 subfamily B1: 101642387.
9-Hydroxybenzo[a]pyrene => 9-Hydroxybenzo[a]pyrene-4,5-oxide. 9-Hydroxybenzo[a]pyrene + NADPH + Oxygen + H+ <=> 9-Hydroxybenzo[a]pyrene-4,5-oxide + NADP+ + H2O (R07087, EC 1.14.14.1). Catalysed by cytochrome P450 family 1 subfamily A1: 101661225; cytochrome P450 family 1 subfamily B1: 101642387.
Benzo[a]pyrene-4,5-oxide => 4,5-Dihydro-4-hydroxy-5-S-glutathionyl-benzo[a]pyrene. Benzo[a]pyrene-4,5-oxide + Glutathione <=> 4,5-Dihydro-4-hydroxy-5-S-glutathionyl-benzo[a]pyrene (R07083, EC 2.5.1.18). Catalysed by glutathione S-transferase: 101641767, 101642081, MGST1, 101648022, GSTO1, GSTA4, 101657793, 101658083, 101658115, MGST2, MGST3, GSTT4, 101663684, 101663992, 105979825; prostaglandin-H2 D-isomerase / glutathione transferase: HPGDS; glutathione S-transferase kappa 1: GSTK1; glutathione S-transferase P: 101649025, 101649339, 101652001.
Benzo[a]pyrene => Benzo[a]pyrene-4,5-oxide + Benzo[a]pyrene-9,10-oxide + Benzo[a]pyrene-7,8-oxide. Benzo[a]pyrene + NADPH + Oxygen + H+ <=> Benzo[a]pyrene-7,8-oxide + NADP+ + H2O (R07080, EC 1.14.14.1). Catalysed by cytochrome P450 family 1 subfamily A1: 101661225; cytochrome P450 family 1 subfamily B1: 101642387.
Benzo[a]pyrene => Benzo[a]pyrene-4,5-oxide + Benzo[a]pyrene-9,10-oxide + Benzo[a]pyrene-7,8-oxide. Benzo[a]pyrene + NADPH + Oxygen + H+ <=> Benzo[a]pyrene-4,5-oxide + NADP+ + H2O (R07081, EC 1.14.14.1). Catalysed by cytochrome P450 family 1 subfamily A1: 101661225; cytochrome P450 family 1 subfamily B1: 101642387.
1,1-Dichloroethylene => 2,2-Dichloroacetaldehyde. 1,1-Dichloroethylene + NADPH + Oxygen + H+ <=> 2,2-Dichloroacetaldehyde + NADP+ + H2O (R07088, EC 1.14.14.-). Catalysed by cytochrome P450 family 2 subfamily E1: 101646741.
2,2-Dichloroacetaldehyde => S-(2,2-Dichloro-1-hydroxy)ethyl glutathione. 2,2-Dichloroacetaldehyde + Glutathione <=> S-(2,2-Dichloro-1-hydroxy)ethyl glutathione (R07091, EC 2.5.1.18). Catalysed by glutathione S-transferase: 101641767, 101642081, MGST1, 101648022, GSTO1, GSTA4, 101657793, 101658083, 101658115, MGST2, MGST3, GSTT4, 101663684, 101663992, 105979825; prostaglandin-H2 D-isomerase / glutathione transferase: HPGDS; glutathione S-transferase kappa 1: GSTK1; glutathione S-transferase P: 101649025, 101649339, 101652001.
1,1-Dichloroethylene => 1,1-Dichloroethylene epoxide. 1,1-Dichloroethylene + NADPH + Oxygen + H+ <=> 1,1-Dichloroethylene epoxide + NADP+ + H2O (R07089, EC 1.14.14.-). Catalysed by cytochrome P450 family 2 subfamily E1: 101646741.
1,1-Dichloroethylene epoxide => 2-(S-Glutathionyl)acetyl chloride. 1,1-Dichloroethylene epoxide + Glutathione <=> 2-(S-Glutathionyl)acetyl chloride + Hydrochloric acid (R07092, EC 2.5.1.18). Catalysed by glutathione S-transferase: 101641767, 101642081, MGST1, 101648022, GSTO1, GSTA4, 101657793, 101658083, 101658115, MGST2, MGST3, GSTT4, 101663684, 101663992, 105979825; prostaglandin-H2 D-isomerase / glutathione transferase: HPGDS; glutathione S-transferase kappa 1: GSTK1; glutathione S-transferase P: 101649025, 101649339, 101652001.
2-(S-Glutathionyl)acetyl chloride => 2-(S-Glutathionyl)acetyl glutathione. 2-(S-Glutathionyl)acetyl chloride + Glutathione <=> 2-(S-Glutathionyl)acetyl glutathione + Hydrochloric acid (R07094, EC 2.5.1.18). Catalysed by glutathione S-transferase: 101641767, 101642081, MGST1, 101648022, GSTO1, GSTA4, 101657793, 101658083, 101658115, MGST2, MGST3, GSTT4, 101663684, 101663992, 105979825; prostaglandin-H2 D-isomerase / glutathione transferase: HPGDS; glutathione S-transferase kappa 1: GSTK1; glutathione S-transferase P: 101649025, 101649339, 101652001.
1,1-Dichloroethylene => Chloroacetyl chloride. 1,1-Dichloroethylene + NADPH + Oxygen + H+ <=> Chloroacetyl chloride + NADP+ + H2O (R07090, EC 1.14.14.-). Catalysed by cytochrome P450 family 2 subfamily E1: 101646741.
Chloroacetyl chloride => S-(2-Chloroacetyl)glutathione. Chloroacetyl chloride + Glutathione <=> S-(2-Chloroacetyl)glutathione + Hydrochloric acid (R07093, EC 2.5.1.18). Catalysed by glutathione S-transferase: 101641767, 101642081, MGST1, 101648022, GSTO1, GSTA4, 101657793, 101658083, 101658115, MGST2, MGST3, GSTT4, 101663684, 101663992, 105979825; prostaglandin-H2 D-isomerase / glutathione transferase: HPGDS; glutathione S-transferase kappa 1: GSTK1; glutathione S-transferase P: 101649025, 101649339, 101652001.
Trichloroethene => TCE epoxide. Trichloroethene + NADPH + Oxygen + H+ <=> TCE epoxide + NADP+ + H2O (R07098, EC 1.14.14.1, 1.14.14.-). Catalysed by cytochrome P450 family 1 subfamily A1: 101661225; cytochrome P450 family 1 subfamily A2: 101661749; cytochrome P450 family 2 subfamily E1: 101646741.
Trichloroethene <=> Chloral. Trichloroethene + NADPH + Oxygen + H+ <=> Chloral + NADP+ + H2O (R07099, EC 1.14.14.1, 1.14.14.-). Catalysed by cytochrome P450 family 1 subfamily A1: 101661225; cytochrome P450 family 1 subfamily A2: 101661749; cytochrome P450 family 2 subfamily E1: 101646741.
Chloral hydrate => Trichloroacetate. Chloral hydrate + NAD+ <=> Trichloroacetate + NADH + H+ (R07104, EC 1.2.1.5). Catalysed by aldehyde dehydrogenase (NAD(P)+): ALDH3B1 (101652131), 101654978.
Chloral hydrate => Trichloroethanol. Chloral hydrate + NADH + H+ <=> Trichloroethanol + NAD+ + H2O (R07105, EC 1.1.1.1). Catalysed by S-(hydroxymethyl)glutathione dehydrogenase / alcohol dehydrogenase: 101658888; alcohol dehydrogenase 1/7: 101664642; alcohol dehydrogenase 6: 101664016.
Trichloroethanol <=> Trichloroethanol glucuronide. Trichloroethanol + UDP-glucuronate <=> Trichloroethanol glucuronide + UDP (R07106, EC 2.4.1.17). Catalysed by glucuronosyltransferase: 101638897, 101656163, 101656782, 101658648, UGT1A6 (101659915), 101660444.
Trichloroethanol => Trichloroacetate. Trichloroethanol + 2 NADPH + 2 Oxygen + 2 H+ <=> Trichloroacetate + 2 NADP+ + 3 H2O (R07107, EC 1.14.14.-). Catalysed by cytochrome P450 family 2 subfamily E1: 101646741.
Trichloroethene => S-(1,2-Dichlorovinyl)glutathione. Trichloroethene + Glutathione <=> S-(1,2-Dichlorovinyl)glutathione + Hydrochloric acid (R07100, EC 2.5.1.18). Catalysed by glutathione S-transferase: 101641767, 101642081, MGST1, 101648022, GSTO1, GSTA4, 101657793, 101658083, 101658115, MGST2, MGST3, GSTT4, 101663684, 101663992, 105979825; prostaglandin-H2 D-isomerase / glutathione transferase: HPGDS; glutathione S-transferase kappa 1: GSTK1; glutathione S-transferase P: 101649025, 101649339, 101652001.
1,2-Dibromoethane => 2-Bromoacetaldehyde. 1,2-Dibromoethane + NADPH + Oxygen + H+ <=> 2-Bromoacetaldehyde + NADP+ + H2O + Hydrobromic acid (R07112, EC 1.14.14.-). Catalysed by cytochrome P450 family 2 subfamily E1: 101646741.
2-Bromoacetaldehyde => S-(Formylmethyl)glutathione. 2-Bromoacetaldehyde + Glutathione <=> S-(Formylmethyl)glutathione + Hydrobromic acid (R07116, EC 2.5.1.18). Catalysed by glutathione S-transferase: 101641767, 101642081, MGST1, 101648022, GSTO1, GSTA4, 101657793, 101658083, 101658115, MGST2, MGST3, GSTT4, 101663684, 101663992, 105979825; prostaglandin-H2 D-isomerase / glutathione transferase: HPGDS; glutathione S-transferase kappa 1: GSTK1; glutathione S-transferase P: 101649025, 101649339, 101652001.
1,2-Dibromoethane => Glutathione episulfonium ion. 1,2-Dibromoethane + Glutathione + H+ <=> Glutathione episulfonium ion + 2 Hydrobromic acid (R07113, EC 2.5.1.18). Catalysed by glutathione S-transferase: 101641767, 101642081, MGST1, 101648022, GSTO1, GSTA4, 101657793, 101658083, 101658115, MGST2, MGST3, GSTT4, 101663684, 101663992, 105979825; prostaglandin-H2 D-isomerase / glutathione transferase: HPGDS; glutathione S-transferase kappa 1: GSTK1; glutathione S-transferase P: 101649025, 101649339, 101652001.
Aflatoxin B1 => Aflatoxin M1. Aflatoxin B1 + Oxygen + NADPH + H+ <=> Aflatoxin M1 + H2O + NADP+ (R09405, EC 1.14.14.1). Catalysed by cytochrome P450 family 1 subfamily A2: 101661749.
Aflatoxin B1 => Aflatoxin B1-endo-8,9-epoxide. Aflatoxin B1 + Oxygen + NADPH + H+ <=> Aflatoxin B1-endo-8,9-epoxide + H2O + NADP+ (R09407, EC 1.14.14.1). Catalysed by cytochrome P450 family 1 subfamily A2: 101661749.
Aflatoxin B1 => Aflatoxin B1-exo-8,9-epoxide. Aflatoxin B1 + Oxygen + NADPH + H+ <=> Aflatoxin B1-exo-8,9-epoxide + H2O + NADP+ (R09408, EC 1.14.14.1). Catalysed by cytochrome P450 family 1 subfamily A2: 101661749.
Aflatoxin B1-exo-8,9-epoxide => Aflatoxin B1exo-8,9-epoxide-GSH. Aflatoxin B1-exo-8,9-epoxide + Glutathione <=> Aflatoxin B1exo-8,9-epoxide-GSH (R09409, EC 2.5.1.18). Catalysed by glutathione S-transferase: 101641767, 101642081, MGST1, 101648022, GSTO1, GSTA4, 101657793, 101658083, 101658115, MGST2, MGST3, GSTT4, 101663684, 101663992, 105979825; prostaglandin-H2 D-isomerase / glutathione transferase: HPGDS; glutathione S-transferase kappa 1: GSTK1; glutathione S-transferase P: 101649025, 101649339, 101652001.
Aflatoxin B1-exo-8,9-epoxide => Aflatoxin B1 diol. Aflatoxin B1-exo-8,9-epoxide + H2O <=> Aflatoxin B1 diol (R09410, EC 3.3.2.9). Catalysed by microsomal epoxide hydrolase: EPHX1.
7,12-Dimethylbenz[a]anthracene => 1a,11b-Dihydro-4,9-dimethylbenz[a]anthra[3,4-b]oxirene. 7,12-Dimethylbenz[a]anthracene + Oxygen + NADPH + H+ <=> 1a,11b-Dihydro-4,9-dimethylbenz[a]anthra[3,4-b]oxirene + H2O + NADP+ (R09416, EC 1.14.14.1). Catalysed by cytochrome P450 family 1 subfamily B1: 101642387.
1a,11b-Dihydro-4,9-dimethylbenz[a]anthra[3,4-b]oxirene => trans-3,4-Dihydro-3,4-dihydroxy-7,12-dimethylbenz[a]anthracene. 1a,11b-Dihydro-4,9-dimethylbenz[a]anthra[3,4-b]oxirene + H2O <=> trans-3,4-Dihydro-3,4-dihydroxy-7,12-dimethylbenz[a]anthracene (R09417, EC 3.3.2.9). Catalysed by microsomal epoxide hydrolase: EPHX1.
trans-3,4-Dihydro-3,4-dihydroxy-7,12-dimethylbenz[a]anthracene => (1aalpha,2beta,3alpha,11calpha)-1a,2,3,11c-Tetrahydro-6,11-dimethylbenzo[6,7]phenanthro[3,4-b]oxirene-2,3-diol. trans-3,4-Dihydro-3,4-dihydroxy-7,12-dimethylbenz[a]anthracene + Oxygen + NADPH + H+ <=> (1aalpha,2beta,3alpha,11calpha)-1a,2,3,11c-Tetrahydro-6,11-dimethylbenzo[6,7]phenanthro[3,4-b]oxirene-2,3-diol + H2O + NADP+ (R09418, EC 1.14.14.1). Catalysed by cytochrome P450 family 1 subfamily A1: 101661225; cytochrome P450 family 1 subfamily B1: 101642387.
4-(N-Nitrosomethylamino)-1-(3-pyridyl)-1-butanone => 4-(Methylnitrosamino)-1-(3-pyridyl)-1-butanol. 4-(N-Nitrosomethylamino)-1-(3-pyridyl)-1-butanone + NADPH + H+ <=> 4-(Methylnitrosamino)-1-(3-pyridyl)-1-butanol + NADP+ (R09420, EC 1.1.1.146, 1.1.1.184). Catalysed by carbonyl reductase 1: 101661557, 101661867, 105979822; carbonyl reductase 3: CBR3 (101661235); corticosteroid 11-beta-dehydrogenase isozyme 1: HSD11B1L (101645894), HSD11B1 (101657279).
Links 4-(Methylnitrosamino)-1-(3-pyridyl)-1-butanol and 4-(Methylnitrosamino)-1-(3-pyridyl)-1-butanol glucuronide. 4-(Methylnitrosamino)-1-(3-pyridyl)-1-butanol + UDP-glucuronate <=> 4-(Methylnitrosamino)-1-(3-pyridyl)-1-butanol glucuronide + UDP (R09426, EC 2.4.1.17). Catalysed by glucuronosyltransferase: 101638897, 101656163, 101656782, 101658648, UGT1A6, 101660444.
Links 4-(Methylnitrosamino)-1-(3-pyridyl)-1-butanol and NNAL-N-glucuronide. 4-(Methylnitrosamino)-1-(3-pyridyl)-1-butanol + UDP-glucuronate <=> NNAL-N-glucuronide + UDP (R09427, EC 2.4.1.17). Catalysed by glucuronosyltransferase: 101638897, 101656163, 101656782, 101658648, UGT1A6, 101660444.
4-(N-Nitrosomethylamino)-1-(3-pyridyl)-1-butanone => 4-[(Hydroxymethyl)nitrosoamino]-1-(3-pyridinyl)-1-butanone. 4-(N-Nitrosomethylamino)-1-(3-pyridyl)-1-butanone + Oxygen + NADPH + H+ <=> 4-[(Hydroxymethyl)nitrosoamino]-1-(3-pyridinyl)-1-butanone + H2O + NADP+ (R09421, EC 1.14.14.-). Catalysed by cytochrome P450 family 2 subfamily E1: 101646741.
4-(N-Nitrosomethylamino)-1-(3-pyridyl)-1-butanone => 4-Hydroxy-4-(methylnitrosoamino)-1-(3-pyridinyl)-1-butanone. 4-(N-Nitrosomethylamino)-1-(3-pyridyl)-1-butanone + Oxygen + NADPH + H+ <=> 4-Hydroxy-4-(methylnitrosoamino)-1-(3-pyridinyl)-1-butanone + H2O + NADP+ (R09423, EC 1.14.14.1). Catalysed by cytochrome P450 family 1 subfamily A1: 101661225.
7-Hydroxymethyl-12-methylbenz[a]anthracene => 7-Hydroxymethyl-12-methylbenz[a]anthracene sulfate. 7-Hydroxymethyl-12-methylbenz[a]anthracene + 3'-Phosphoadenylyl sulfate <=> 7-Hydroxymethyl-12-methylbenz[a]anthracene sulfate + Adenosine 3',5'-bisphosphate (R09444, EC 2.8.2.14). Catalysed by bile-salt sulfotransferase: 105979774, 105979776.
7,12-Dimethylbenz[a]anthracene => 7,12-Dimethylbenz[a]anthracene 5,6-oxide. 7,12-Dimethylbenz[a]anthracene + Oxygen + NADPH + H+ <=> 7,12-Dimethylbenz[a]anthracene 5,6-oxide + H2O + NADP+ (R09442, EC 1.14.14.1). Catalysed by cytochrome P450 family 1 subfamily A1: 101661225; cytochrome P450 family 1 subfamily B1: 101642387.
7,12-Dimethylbenz[a]anthracene 5,6-oxide => trans-5,6-Dihydro-5,6-dihydroxy-7,12-dimethylbenz[a]anthracene. 7,12-Dimethylbenz[a]anthracene 5,6-oxide + H2O <=> trans-5,6-Dihydro-5,6-dihydroxy-7,12-dimethylbenz[a]anthracene (R09443, EC 3.3.2.9). Catalysed by microsomal epoxide hydrolase: EPHX1.

This pathway is Metabolism of xenobiotics by cytochrome P450 - Echinops telfairi (small Madagascar hedgehog).
KEGG pathway etf00980
Class: Metabolism > Xenobiotics biodegradation and metabolism
